# Pyruvate metabolism - Candidatus Methanosuratincola verstraetei
KEGG pathway mvj00620
Organism: Candidatus Methanosuratincola verstraetei (Prokaryotes > Archaea > Thermoproteota > Methanosuratincola)
Genes are placed on KEGG's reference pathway by orthology. The organism may not use every step.
Only part of this genome's gene assignments is listed here.
Class: Metabolism > Carbohydrate metabolism

Reactions:
  Pyruvate <=> Acetyl-CoA. 2 Reduced ferredoxin + Acetyl-CoA + CO2 + 2 H+ <=> 2 Oxidized ferredoxin + Pyruvate + CoA (R01196, EC 1.2.7.1, 1.2.7.11). Catalysed by pyruvate ferredoxin oxidoreductase beta subunit: ACO0C9_05940; pyruvate ferredoxin oxidoreductase delta subunit: ACO0C9_05950; 2-oxoglutarate/2-oxoacid ferredoxin oxidoreductase subunit alpha: ACO0C9_01380; 2-oxoisovalerate/pyruvate ferredoxin oxidoreductase gamma subunit: ACO0C9_06950.
  Acetate <=> Acetyl adenylate. ATP + Acetate <=> Diphosphate + Acetyl adenylate (R00316, EC 6.2.1.1). Catalysed by acetyl-CoA synthetase: acs (ACO0C9_00785).
  Acetyl adenylate <=> Acetyl-CoA. Acetyl adenylate + CoA <=> AMP + Acetyl-CoA (R00236, EC 6.2.1.1). Catalysed by acetyl-CoA synthetase: acs.
